Organism: Avicennia marina
Source: MapMan bin assignment (PLAZA 5.0)

Genes assigned to this bin (1):
- MSTRG.14925

MapMan bin: Vesicle trafficking > post-Golgi trafficking > vesicle tethering > HOPS/CORVET tethering complexes > component VPS11
Identifier: 22.3.4.9.1
Parent bin: Vesicle trafficking > post-Golgi trafficking > vesicle tethering > HOPS/CORVET tethering complexes
